Pathway: Nucleocytoplasmic transport - Pseudophryne corroboree (corroboree frog)
KEGG pathway pcob03013
Organism: Pseudophryne corroboree (corroboree frog) (Eukaryotes > Animals > Amphibians > Anura)
The steps and any description are KEGG's general ones. This genome's genes are matched to them by orthology.
Class: Genetic Information Processing > Translation

## Genes
  EEF1A1 (134909674): elongation factor 1-alpha [K03231]
  134928776: elongation factor 1-alpha [K03231]
  135032478: elongation factor 1-alpha [K03231]
  EEF1A2 (135055322): elongation factor 1-alpha [K03231]
  NMD3 (134909373): 60S ribosomal export protein NMD3 [K07562]
  UBE2I (134945356): ubiquitin-conjugating enzyme E2 I [K10577]
  SUMO1 (134944055): small ubiquitin-related modifier [K12160]
  SUMO3 (134944486): small ubiquitin-related modifier [K12160]
  SUMO2 (135055978): small ubiquitin-related modifier [K12160]
  DDX39B (134949504): ATP-dependent RNA helicase UAP56/SUB2 [K12812; EC 5.6.2.7]
  RBM8A (134980167): RNA-binding protein 8A [K12876]
  MAGOH (134957208): protein mago nashi [K12877]
  THOC1 (134928156): THO complex subunit 1 [K12878]
  THOC2 (134948948): THO complex subunit 2 [K12879]
  THOC3 (134933058): THO complex subunit 3 [K12880]
  ALYREF (135056267): THO complex subunit 4 [K12881]
  NCBP1 (134900435): nuclear cap-binding protein subunit 1 [K12882]
  NCBP2 (134909476): nuclear cap-binding protein subunit 2 [K12883]
  EIF4A3 (134910272): ATP-dependent RNA helicase [K13025; EC 5.6.2.7]
  SNUPN (134932204): snurportin-1 [K13151]
  SRRM1 (135033082): serine/arginine repetitive matrix protein 1 [K13171]
  THOC5 (134889057): THO complex subunit 5 [K13174]
  THOC7 (134958361): THO complex subunit 7 [K13176]
  SEC13 (134958574): protein transport protein SEC13 [K14004]
  NXT2 (134948977): NTF2-related export protein 1/2 [K14285]
  XPOT (134932805): exportin-T [K14288]
  XPO1 (134910451): exportin-1 [K14290]
  KPNB1 (135055505): importin subunit beta-1 [K14293]
  RAE1 (135055233): mRNA export factor [K14298]
  SEH1L (134928100): nucleoporin SEH1 [K14299]
  NUP58 (135002755): nucleoporin p58/p45 [K14307]
  NUP54 (134911684): nuclear pore complex protein Nup54 [K14308]
  NUP93 (134969454): nuclear pore complex protein Nup93 [K14309]
  NUP205 (134933645): nuclear pore complex protein Nup205 [K14310]
  NUP155 (135056243): nuclear pore complex protein Nup155 [K14312]
  SAP18 (135050553): histone deacetylase complex subunit SAP18 [K14324]
  RNPS1 (134945604): RNA-binding protein with serine-rich domain 1 [K14325]
  UPF1 (135042349): regulator of nonsense transcripts 1 [K14326; EC 5.6.2.5, 5.6.2.3]
  UPF2 (134932440): regulator of nonsense transcripts 2 [K14327]
  KPNA6 (135034274): importin subunit alpha-6/7 [K15042]
  KPNA7 (134945107): importin subunit alpha-1/8 [K15043]
  KPNA2 (135056078): importin subunit alpha-1/8 [K15043]
  TNPO3 (134932349): transportin-3 [K15436]
  CSE1L (135055173): exportin-2 (importin alpha re-exporter) [K18423]
  XPO7 (134936659): exportin-7 [K18460]
  134965789: ATP-dependent RNA helicase DDX19/DBP5 [K18655; EC 5.6.2.7]
  TNPO2 (134936210): transportin-2 [K18727]
  TNPO1 (135059037): transportin-1 [K18752]
  IPO7 (134968581): importin-7 [K20223]
  IPO9 (135040342): importin-9 [K20224]
  TMEM33 (134926686): transmembrane protein 33 [K20724]
  KPNA4 (134909369): importin subunit alpha-4/3 [K23583]
  KPNA3 (135005843): importin subunit alpha-4/3 [K23583]
  KPNA1 (135050368): importin subunit alpha-5 [K23940]
  XPO4 (135002005): exportin-4 [K25203]
  XPO6 (134945470): exportin-6 [K25204]
